A KEGG organism pathway
Organism: Mycolicibacterium smegmatis MC2 155 (Prokaryotes > Bacteria > Actinomycetota > Mycolicibacterium)
Derived from the reference map by orthology, which does not show that the pathway is active here.

Reaction sequence 1:
1) L-Serine + L-Homocysteine => L-Cystathionine. L-Serine + L-Homocysteine <=> L-Cystathionine + H2O (R01290, EC 4.2.1.22). Catalysed by cystathionine beta-synthase: LJ00_26060.
2) L-Cystathionine <=> L-Cysteine. L-Cystathionine + H2O <=> L-Cysteine + Ammonia + 2-Oxobutanoate (R01001, EC 4.4.1.1). Catalysed by cystathionine gamma-lyase: LJ00_11905.

Reaction sequence 2 (genes listed for only part of it):
1) L-Aspartate => 4-Phospho-L-aspartate. ATP + L-Aspartate <=> ADP + 4-Phospho-L-aspartate (R00480, EC 2.7.2.4). Catalysed by aspartate kinase: LJ00_30940.
2) 4-Phospho-L-aspartate => L-Aspartate 4-semialdehyde. L-Aspartate 4-semialdehyde + Orthophosphate + NADP+ <=> 4-Phospho-L-aspartate + NADPH + H+ (R02291, EC 1.2.1.11). Catalysed by aspartate-semialdehyde dehydrogenase: LJ00_30935.
3) L-Aspartate 4-semialdehyde <=> L-Homoserine. L-Homoserine + NAD+ <=> L-Aspartate 4-semialdehyde + NADH + H+ (R01773, EC 1.1.1.3). Catalysed by homoserine dehydrogenase: LJ00_24510. Alternatively: L-Homoserine + NADP+ <=> L-Aspartate 4-semialdehyde + NADPH + H+ (R01775, EC 1.1.1.3). Catalysed by homoserine dehydrogenase: LJ00_24510.
4) L-Homoserine <=> O-Succinyl-L-homoserine. Succinyl-CoA + L-Homoserine <=> CoA + O-Succinyl-L-homoserine (R01777, EC 2.3.1.46). Catalysed by homoserine O-acetyltransferase/O-succinyltransferase: LJ00_08250, LJ00_33460.
5) O-Succinyl-L-homoserine => L-Cystathionine. O-Succinyl-L-homoserine + L-Cysteine <=> L-Cystathionine + Succinate (R03260, EC 2.5.1.48). Catalysed by cystathionine gamma-synthase: LJ00_26040.
6) From the product of step 3: L-Homoserine => O-Phospho-L-homoserine. ATP + L-Homoserine <=> ADP + O-Phospho-L-homoserine (R01771, EC 2.7.1.39). Catalysed by homoserine kinase: LJ00_24500.
7) O-Phospho-L-homoserine => L-Cystathionine. Reaction R13363. No gene is listed for this step.
8) L-Cystathionine => L-Homocysteine. Reaction R01286. No gene is listed for this step.
9) L-Homocysteine => L-Methionine. 5-Methyltetrahydrofolate + L-Homocysteine <=> Tetrahydrofolate + L-Methionine (R00946, EC 2.1.1.13). Catalysed by 5-methyltetrahydrofolate--homocysteine methyltransferase: LJ00_20750. Alternatively: 5-Methyltetrahydropteroyltri-L-glutamate + L-Homocysteine <=> Tetrahydropteroyltri-L-glutamate + L-Methionine (R04405, EC 2.1.1.14). Catalysed by 5-methyltetrahydropteroyltriglutamate--homocysteine methyltransferase: LJ00_32810.

Reaction sequence 3 (genes listed for only part of it):
1) L-Methionine => S-Adenosyl-L-methionine. Orthophosphate + Diphosphate + S-Adenosyl-L-methionine <=> ATP + L-Methionine + H2O (R00177, EC 2.5.1.6). Catalysed by S-adenosylmethionine synthetase: LJ00_15200.
2) S-Adenosyl-L-methionine => S-Adenosyl-L-homocysteine. Reaction R04858. No gene is listed for this step.
3) S-Adenosyl-L-homocysteine => L-Homocysteine. S-Adenosyl-L-homocysteine + H2O <=> Adenosine + L-Homocysteine (R00192, EC 3.13.2.1). Catalysed by adenosylhomocysteinase: LJ00_09190.
4) L-Serine + L-Homocysteine => L-Cystathionine. Reaction R01290 (LJ00_26060), as in step 1 of reaction sequence 1.

Further reactions:
- 5'-Methylthioadenosine => 5-Methylthio-D-ribose. 5'-Methylthioadenosine + H2O <=> Adenine + 5-Methylthio-D-ribose (R01401, EC 3.2.2.9). Catalysed by adenosylhomocysteine nucleosidase: LJ00_08750.
- 5'-Methylthioadenosine => S-Methyl-5-thio-D-ribose 1-phosphate. 5'-Methylthioadenosine + Orthophosphate <=> Adenine + S-Methyl-5-thio-D-ribose 1-phosphate (R01402, EC 2.4.2.28). Catalysed by 5'-methylthioadenosine phosphorylase: LJ00_04905; purine-nucleoside/S-methyl-5'-thioadenosine phosphorylase / adenosine deaminase: LJ00_20930.
- S-Adenosyl-L-homocysteine => S-Ribosyl-L-homocysteine. S-Adenosyl-L-homocysteine + H2O <=> S-Ribosyl-L-homocysteine + Adenine (R00194, EC 3.2.2.9). Catalysed by adenosylhomocysteine nucleosidase: LJ00_08750.
- L-Serine <=> O-Acetyl-L-serine. L-Serine + Acetyl-CoA <=> O-Acetyl-L-serine + CoA (R00586, EC 2.3.1.30). Catalysed by serine O-acetyltransferase: LJ00_29405.
- Methanethiol => L-Methionine. O-Acetyl-L-homoserine + Methanethiol <=> L-Methionine + Acetate (R00651, EC 2.5.1.49). Catalysed by O-acetylhomoserine (thiol)-lyase: LJ00_01200, LJ00_08255.
- L-Homoserine => O-Acetyl-L-homoserine. Acetyl-CoA + L-Homoserine <=> CoA + O-Acetyl-L-homoserine (R01776, EC 2.3.1.31). Catalysed by homoserine O-acetyltransferase/O-succinyltransferase: LJ00_08250, LJ00_33460.
- O-Acetyl-L-homoserine => L-Homocysteine. O-Acetyl-L-homoserine + Hydrogen sulfide <=> L-Homocysteine + Acetate (R01287, EC 2.5.1.49). Catalysed by O-acetylhomoserine (thiol)-lyase: LJ00_01200, LJ00_08255.
- O-Acetyl-L-homoserine => L-Homocysteine. O-Acetyl-L-homoserine + Thiosulfate + Thioredoxin + H+ <=> L-Homocysteine + Sulfite + Thioredoxin disulfide + Acetate (R02026). Catalysed by cystathionine gamma-synthase: LJ00_26040; O-acetylhomoserine (thiol)-lyase: LJ00_01200, LJ00_08255.
- O-Acetyl-L-homoserine => L-Cystathionine. O-Acetyl-L-homoserine + L-Cysteine <=> L-Cystathionine + Acetate (R03217, EC 2.5.1.48). Catalysed by cystathionine gamma-synthase: LJ00_26040.
- O-Succinyl-L-homoserine => 2-Oxobutanoate. O-Succinyl-L-homoserine + H2O <=> 2-Oxobutanoate + Succinate + Ammonia (R00999, EC 2.5.1.48). Catalysed by cystathionine gamma-synthase: LJ00_26040.
- 2-Oxobutanoate <=> (S)-2-Aminobutanoate. (S)-2-Aminobutanoate + 2-Oxoglutarate <=> 2-Oxobutanoate + L-Glutamate (R10991, EC 2.6.1.42). Catalysed by branched-chain amino acid aminotransferase: LJ00_21200.
- (S)-2-Aminobutanoate => gamma-L-Glutamyl-L-2-aminobutyrate. ATP + L-Glutamate + (S)-2-Aminobutanoate <=> ADP + Orthophosphate + gamma-L-Glutamyl-L-2-aminobutyrate (R10993, EC 6.3.2.2). Catalysed by glutamate---cysteine ligase: LJ00_30905.
- O-Succinyl-L-homoserine => L-Homocysteine. O-Succinyl-L-homoserine + Hydrogen sulfide <=> L-Homocysteine + Succinate (R01288, EC 2.5.1.48, 2.5.1.-). Catalysed by cystathionine gamma-synthase: LJ00_26040; O-succinylhomoserine sulfhydrylase: LJ00_03820.
- L-Cysteine <=> Pyruvate. L-Cysteine + H2O <=> Hydrogen sulfide + Pyruvate + Ammonia (R00782, EC 4.4.1.1, 4.4.1.28). Catalysed by cystathionine gamma-lyase: LJ00_11905; L-cysteine desulfidase: LJ00_30670.
- Mercaptopyruvate => Pyruvate. Mercaptopyruvate + Thioredoxin <=> Hydrogen sulfide + Pyruvate + Thioredoxin disulfide (R03105, EC 2.8.1.2). Catalysed by thiosulfate/3-mercaptopyruvate sulfurtransferase: LJ00_09020, LJ00_16100, LJ00_28625.
- L-Cystine => Thiocysteine. L-Cystine + H2O <=> Pyruvate + Ammonia + Thiocysteine (R02408, EC 4.4.1.1). Catalysed by cystathionine gamma-lyase: LJ00_11905.
- L-Serine => Dehydroalanine. L-Serine <=> Dehydroalanine + H2O (R00590, EC 4.3.1.17). Catalysed by L-serine dehydratase: LJ00_17115.
- O-Phospho-L-serine <=> 3-Phosphonooxypyruvate. O-Phospho-L-serine + 2-Oxoglutarate <=> 3-Phosphonooxypyruvate + L-Glutamate (R04173, EC 2.6.1.52). Catalysed by phosphoserine aminotransferase: LJ00_28105.
- 3-Phosphonooxypyruvate <=> 3-Phospho-D-glycerate. 3-Phospho-D-glycerate + NAD+ <=> 3-Phosphonooxypyruvate + NADH + H+ (R01513, EC 1.1.1.95). Catalysed by D-3-phosphoglycerate dehydrogenase / 2-oxoglutarate reductase: LJ00_11825.
- 1-Aminocyclopropane-1-carboxylate => 2-Oxobutanoate. 1-Aminocyclopropane-1-carboxylate + H2O <=> 2-Oxobutanoate + Ammonia (R00997, EC 3.5.99.7). Catalysed by 1-aminocyclopropane-1-carboxylate deaminase: LJ00_33300.

The pathway described above: Cysteine and methionine metabolism - Mycolicibacterium smegmatis MC2 155
KEGG pathway msb00270
Class: Metabolism > Amino acid metabolism

Cysteine and methionine are sulfur-containing amino acids. Cysteine is synthesized from serine through different pathways in different organism groups. In bacteria and plants, cysteine is converted from serine (via acetylserine) by transfer of hydrogen sulfide. In animals, methionine-derived homocysteine is used as sulfur source and its condensation product with serine (cystathionine) is converted to cysteine. Cysteine is metabolized to pyruvate in multiple routes. Methionine is an essential amino acid, which animals cannot synthesize. In bacteria and plants, methionine is synthesized from aspartate. S-Adenosylmethionine (SAM), synthesized from methionine and ATP, is a methyl group donor in many important transfer reactions including DNA methylation for regulation of gene expression. SAM may also be used to regenerate methionine in the methionine salvage pathway.

Modules complete in this genome:
- Cysteine biosynthesis, serine => cysteine (M00021)
- Cysteine biosynthesis, homocysteine + serine => cysteine (M00338)
